# Enterococcus lactis MElac1

Carbohydrate-active enzymes of this genome, by CAZy family (locus or protein name [GenBank protein]).
Taxonomy ID: 357441
Lineage: cellular organisms; Bacteria; Bacillati; Bacillota; Bacilli; Lactobacillales; Enterococcaceae; Enterococcus
Glycoside Hydrolases (GH) in 50 proteins; GlycosylTransferases (GT) in 26 proteins; Polysaccharide Lyases (PL) in 2 proteins; Carbohydrate Esterases (CE) in 4 proteins; Auxiliary Activitys (AA) in 2 proteins; Carbohydrate-Binding Modules (CBM) in 10 proteins

GH1 (8): VOF41_10685 [WVI87568.1]; VOF41_08630 [WVI87211.1]; VOF41_04145 [WVI88694.1]; VOF41_00190 (LacG) [WVI87971.1]; VOF41_03080 [WVI88494.1]; VOF41_08860 [WVI87250.1]; VOF41_01620 [WVI88229.1]; VOF41_02965 [WVI88474.1]
GH2 (1): VOF41_05800 [WVI89005.1]
GH4 (3): VOF41_13490 [WVI89423.1]; VOF41_05485 [WVI88948.1]; VOF41_04140 [WVI88693.1]
GH13 (5): VOF41_13460 (GtfA) [WVI89417.1]; VOF41_01835 [WVI88268.1]; VOF41_02280 (TreC) [WVI88353.1]; VOF41_13465 [WVI89418.1]; VOF41_06930 [WVI86899.1]
GH18+CBM12 (1): VOF41_10480 [WVI87529.1]
GH18+CBM5 (1): VOF41_03555 [WVI88582.1]
GH23 (1): VOF41_08515 [WVI87190.1]
GH28 (2): VOF41_11670 [WVI87745.1]; VOF41_11700 [WVI87749.1]
GH32 (1): VOF41_13585 [WVI89434.1]
GH35 (1): VOF41_11245 [WVI87669.1]
GH36 (3): VOF41_05795 [WVI89160.1]; VOF41_14185 [WVI89322.1]; VOF41_13470 [WVI89419.1]
GH38 (2): VOF41_12585 [WVI87888.1]; VOF41_11790 [WVI87764.1]
GH43 (1): VOF41_10980 [WVI87621.1]
GH53+CBM61 (1): VOF41_00205 [WVI87974.1]
GH65 (2): VOF41_02080 [WVI88316.1]; VOF41_13905 [WVI89280.1]
GH73 (5): VOF41_08015 [WVI87095.1]; VOF41_12480 [WVI87869.1]; VOF41_02240 [WVI88345.1]; VOF41_12475 [WVI87868.1]; VOF41_13055 [WVI89347.1]
GH73+CBM50 (1): VOF41_07405 [WVI86981.1]
GH73+CBM50+CBM50+CBM50+CBM50+CBM50+CBM50 (1): VOF41_11895 [WVI87784.1]
GH88 (1): VOF41_11240 [WVI87668.1]
GH92 (1): VOF41_11805 [WVI87767.1]
GH105 (1): VOF41_01065 [WVI88135.1]
GH125 (1): VOF41_11795 [WVI87765.1]
GH154 (1): VOF41_11255 [WVI87671.1]
GH170 (3): VOF41_07475 [WVI86995.1]; VOF41_02980 [WVI88477.1]; VOF41_03175 [WVI88513.1]
GHnc (1): VOF41_06250 [WVI89087.1]
GT2 (10): VOF41_09415 [WVI87340.1]; VOF41_02800 [WVI88444.1]; VOF41_06960 [WVI86904.1]; VOF41_09505 [WVI87358.1]; VOF41_09400 [WVI87337.1]; VOF41_01920 [WVI88284.1]; VOF41_09495 [WVI87356.1]; VOF41_09435 [WVI87344.1]; VOF41_01240 [WVI88168.1]; VOF41_04305 [WVI88725.1]
GT2+GT2 (1): VOF41_09445 [WVI87346.1]
GT4 (4): VOF41_04270 [WVI88718.1]; VOF41_04295 [WVI88723.1]; VOF41_09235 [WVI87305.1]; VOF41_09230 [WVI87304.1]
GT8 (2): VOF41_06565 [WVI86828.1]; VOF41_06560 [WVI89169.1]
GT28 (1): VOF41_09670 (MurG) [WVI87387.1]
GT51 (3): VOF41_07360 [WVI86973.1]; VOF41_04090 [WVI88683.1]; VOF41_11775 [WVI87761.1]
GT119 (4): VOF41_07815 [WVI87057.1]; VOF41_14250 [WVI89459.1]; VOF41_06695 [WVI86853.1]; VOF41_02825 [WVI88449.1]
GTnc (1): VOF41_09500 [WVI87357.1]
PL8 (1): VOF41_11180 [WVI87658.1]
PL9 (1): VOF41_02705 [WVI88425.1]
CE4 (1): VOF41_03730 [WVI88617.1]
CE8 (1): VOF41_11690 (fragment) [WVI87748.1]
CE9 (1): VOF41_08080 (NagA) [WVI87108.1]
CE12 (1): VOF41_11755 [WVI87757.1]
AA10 (2): VOF41_09305 [WVI87318.1]; VOF41_10490 [WVI87531.1]
CBM34+GH13 (1): VOF41_06785 [WVI86870.1]
CBM50 (4): VOF41_08115 [WVI87113.1]; VOF41_07675 [WVI87032.1]; VOF41_02520 [WVI88394.1]; VOF41_08415 [WVI87171.1]